Nitrate reduction (assimilation) in Sphingobacterium haloxyli

Class: Nitrogen metabolism. Proteins placed by automatic annotation (unreviewed entries).

Other members. Genes: C5745_03290 (A0A2S9J856)
